A KEGG organism pathway
Organism: Janthinobacterium sp. HH102 (Prokaryotes > Bacteria > Betaproteobacteria > Janthinobacterium)
The steps and any description are KEGG's general ones. This genome's genes are matched to them by orthology.

Reaction sequence 1
1. Phosphoenolpyruvate + CO2 => Oxaloacetate. Orthophosphate + Oxaloacetate <=> H2O + Phosphoenolpyruvate + CO2 (R00345, EC 4.1.1.31). Catalysed by phosphoenolpyruvate carboxylase: ppc_1 (JAB4_021240), ppc_2 (JAB4_034150).
2. Oxaloacetate => (S)-Malate. (S)-Malate + NAD+ <=> Oxaloacetate + NADH + H+ (R00342, EC 1.1.1.37). Catalysed by malate dehydrogenase: mdh (JAB4_043650).

Reaction sequence 2 (genes listed for only part of it)
1. CO2 + D-Ribulose 1,5-bisphosphate => 3-Phospho-D-glycerate. Reaction R00024. No gene is listed for this step.
2. 3-Phospho-D-glycerate => 3-Phospho-D-glyceroyl phosphate. ATP + 3-Phospho-D-glycerate <=> ADP + 3-Phospho-D-glyceroyl phosphate (R01512, EC 2.7.2.3). Catalysed by phosphoglycerate kinase: pgk (JAB4_053930).
3. 3-Phospho-D-glyceroyl phosphate => D-Glyceraldehyde 3-phosphate. D-Glyceraldehyde 3-phosphate + Orthophosphate + NAD+ <=> 3-Phospho-D-glyceroyl phosphate + NADH + H+ (R01061, EC 1.2.1.12). Catalysed by glyceraldehyde 3-phosphate dehydrogenase (phosphorylating): epd (JAB4_013690), gap (JAB4_034140).
4. D-Glyceraldehyde 3-phosphate <=> Glycerone phosphate (R01015, EC 5.3.1.1). Catalysed by triosephosphate isomerase (TIM): tpiA (JAB4_042190).
5. D-Glyceraldehyde 3-phosphate + Glycerone phosphate => D-Fructose 1,6-bisphosphate. D-Fructose 1,6-bisphosphate <=> Glycerone phosphate + D-Glyceraldehyde 3-phosphate (R01068, EC 4.1.2.13). Catalysed by fructose-bisphosphate aldolase, class II: cbbA (JAB4_053910).
6. D-Fructose 1,6-bisphosphate => D-Fructose 6-phosphate. D-Fructose 1,6-bisphosphate + H2O <=> D-Fructose 6-phosphate + Orthophosphate (R00762, EC 3.1.3.11). Catalysed by fructose-1,6-bisphosphatase I: fbp_2 (JAB4_049450).
7. D-Fructose 6-phosphate + D-Glyceraldehyde 3-phosphate <=> D-Erythrose 4-phosphate + D-Xylulose 5-phosphate (R01067, EC 2.2.1.1). Catalysed by transketolase: tktA (JAB4_013680).
8. D-Erythrose 4-phosphate + Glycerone phosphate => Sedoheptulose 1,7-bisphosphate. Sedoheptulose 1,7-bisphosphate <=> Glycerone phosphate + D-Erythrose 4-phosphate (R01829, EC 4.1.2.13). Catalysed by fructose-bisphosphate aldolase, class II: cbbA.
9. From the product of step 7: D-Erythrose 4-phosphate + D-Fructose 6-phosphate => Sedoheptulose 7-phosphate + D-Glyceraldehyde 3-phosphate. Sedoheptulose 7-phosphate + D-Glyceraldehyde 3-phosphate <=> D-Erythrose 4-phosphate + D-Fructose 6-phosphate (R08575, EC 2.2.1.2). Catalysed by transaldolase: tal_1 (JAB4_032740), tal_2 (JAB4_046180).
10. From the product of step 8: Sedoheptulose 1,7-bisphosphate => Sedoheptulose 7-phosphate. Reaction R01845. No gene is listed for this step.
11. Sedoheptulose 7-phosphate + D-Glyceraldehyde 3-phosphate <=> D-Ribose 5-phosphate + D-Xylulose 5-phosphate (R01641, EC 2.2.1.1). Catalysed by transketolase: tktA.
12. D-Ribose 5-phosphate <=> D-Ribulose 5-phosphate (R01056, EC 5.3.1.6). Catalysed by ribose 5-phosphate isomerase A: rpiA (JAB4_045860).
13. From the product of step 11: D-Xylulose 5-phosphate => D-Ribulose 5-phosphate. D-Ribulose 5-phosphate <=> D-Xylulose 5-phosphate (R01529, EC 5.1.3.1). Catalysed by ribulose-phosphate 3-epimerase: rpe (JAB4_009420).
14. D-Ribulose 5-phosphate => D-Ribulose 1,5-bisphosphate. Reaction R01523. No gene is listed for this step.

Further reactions
* (S)-Malate <=> Pyruvate + CO2. (S)-Malate + NADP+ <=> Pyruvate + CO2 + NADPH + H+ (R00216, EC 1.1.1.40). Catalysed by malate dehydrogenase (oxaloacetate-decarboxylating)(NADP+): maeB_1 (JAB4_049680), maeB_2 (JAB4_053590).

Name of this pathway: Carbon fixation in photosynthetic organisms - Janthinobacterium sp. HH102
KEGG pathway jah00710
Class: Metabolism > Energy metabolism

Modules complete in this genome
* CAM (Crassulacean acid metabolism), dark (M00168)
